A KEGG organism pathway
Organism: Sinorhizobium alkalisoli (Prokaryotes > Bacteria > Alphaproteobacteria > Sinorhizobium)
Genes are placed on KEGG's reference pathway by orthology. The organism may not use every step.

Interactions and regulation (reference wiring, genes placed by orthology):
- Key: -> activation, -| inhibition, => induced expression, =| repressed expression, --- binding, -+- dissociation, ..> indirect effect, -/- lost interaction, ... state change.
- EKH55_5494 [prtC] -| LL-37
- EKH55_2137 [acrA]/EKH55_2515 [acrA]/EKH55_3358 [acrA] --- EKH55_2136 [acrB]/EKH55_2516 [acrB]/EKH55_3359 [acrB]
- the complex of EKH55_2137 [acrA]/EKH55_2515 [acrA]/EKH55_3358 [acrA] + EKH55_2136 [acrB]/EKH55_2516 [acrB]/EKH55_3359 [acrB] --- EKH55_1288 [tolC]
- EKH55_1279 [lpxA] -> KDO2-lipid A

Genes:
- EKH55_5182: hypothetical protein [K03760; EC 2.7.8.43]
- EKH55_5494: Alkaline phosphatase [K01406; EC 3.4.24.40]
- EKH55_1088: N-acetylmuramoyl-L-alanine amidase [K01448; EC 3.5.1.28]
- EKH55_0655: hypothetical protein [K04771; EC 3.4.21.107]
- EKH55_2119: HtrA protease/chaperone protein [K04771; EC 3.4.21.107]
- EKH55_2137: Membrane fusion protein of RND family multidrug efflux pump [K03585]
- EKH55_2515: Membrane-fusion protein [K03585]
- EKH55_3358: RND efflux system, membrane fusion protein CmeA [K03585]
- EKH55_2136: RND multidrug efflux transporter [K18138]
- EKH55_2516: RND multidrug efflux transporter [K18138]
- EKH55_3359: RND efflux system, inner membrane transporter CmeB [K18138]
- EKH55_1288: Type I secretion outer membrane protein, TolC precursor [K12340]
- EKH55_1279: Acyl-[acyl-carrier-protein]--UDP-N-acetylglucosamine O-acyltransferase [K00677; EC 2.3.1.129]
- EKH55_4449: Alkaline phosphatase

The pathway described above: Cationic antimicrobial peptide (CAMP) resistance - Sinorhizobium alkalisoli
KEGG pathway eak01503
Class: Human Diseases > Drug resistance: antimicrobial
